Organism: Paracoccus sulfuroxidans. Proteins placed by automatic annotation (unreviewed entries).

Sub-pathway: (R)-pantoate from 3-methyl-2-oxobutanoate
Step 1 of 2: 3-methyl-2-oxobutanoate hydroxymethyltransferase (EC 2.1.2.11). Genes: panB (IQ24_03934, A0A562N754)
  (6R)-5,10-methylene-5,6,7,8-tetrahydrofolate + 3-methyl-2-oxobutanoate + H2O = 2-dehydropantoate + (6S)-5,6,7,8-tetrahydrofolate [RHEA:11824]
Step 2 of 2: 2-dehydropantoate 2-reductase (EC 1.1.1.169). Genes: IQ24_01310 (A0A562NV37)
  (R)-pantoate + NADP(+) = 2-dehydropantoate + NADPH + H(+) [RHEA:16233]

Sub-pathway: (R)-pantothenate from (R)-pantoate and beta-alanine
Step 1 of 1: pantoate--beta-alanine ligase (AMP-forming) (EC 6.3.2.1). Genes: panC (IQ24_03935, A0A562N704)
  (R)-pantoate + beta-alanine + ATP = (R)-pantothenate + AMP + diphosphate + H(+) [RHEA:10912]

Pathway: (R)-pantothenate biosynthesis (cofactor biosynthesis) in Paracoccus sulfuroxidans.
